Isopentenyl diphosphate biosynthesis via mevalonate pathway in Halobellus ruber

Class: Isoprenoid biosynthesis. Proteins placed by automatic annotation (unreviewed entries).

Sub-pathway: isopentenyl diphosphate from (R)-mevalonate
Step 1 of 3: mevalonate kinase (EC 2.7.1.36). Genes: mvk (H5V44_02630, A0A7J9SE35)
  (R)-mevalonate + ATP = (R)-5-phosphomevalonate + ADP + H(+) [RHEA:17065]
